AMP biosynthesis via de novo pathway in Talaromyces islandicus

Class: Purine metabolism. Proteins placed by automatic annotation (unreviewed entries).

Sub-pathway: AMP from IMP
Step 1 of 2: adenylosuccinate synthase (EC 6.3.4.4). Genes: PISL3812_06300 (A0A0U1M184)
  IMP + L-aspartate + GTP = N(6)-(1,2-dicarboxyethyl)-AMP + GDP + phosphate + 2 H(+) [RHEA:15753]
Step 2 of 2: adenylosuccinate lyase (EC 4.3.2.2). Genes: AO-I (PISL3812_08386, A0A0U1M724)
  N(6)-(1,2-dicarboxyethyl)-AMP = fumarate + AMP [RHEA:16853]
  (2S)-2-[5-amino-1-(5-phospho-beta-D-ribosyl)imidazole-4-carboxamido]succinate = 5-amino-1-(5-phospho-beta-D-ribosyl)imidazole-4-carboxamide + fumarate [RHEA:23920]
